# ABC transporters - Mycobacterium burgundiense
KEGG pathway mbug02010
Organism: Mycobacterium burgundiense (Prokaryotes > Bacteria > Actinomycetota > Mycolicibacterium)
The steps and any description are KEGG's general ones. This genome's genes are matched to them by orthology.
Only part of this genome's gene assignments is listed here.
Class: Environmental Information Processing > Membrane transport

The ATP-binding cassette (ABC) transporters form one of the largest known protein families, and are widespread in bacteria, archaea, and eukaryotes. They couple ATP hydrolysis to active transport of a wide variety of substrates such as ions, sugars, lipids, sterols, peptides, proteins, and drugs. The structure of a prokaryotic ABC transporter usually consists of three components; typically two integral membrane proteins each having six transmembrane segments, two peripheral proteins that bind and hydrolyze ATP, and a periplasmic (or lipoprotein) substrate-binding protein. Many of the genes for the three components form operons as in fact observed in many bacterial and archaeal genomes. On the other hand, in a typical eukaryotic ABC transporter, the membrane spanning protein and the ATP-binding protein are fused, forming a multi-domain protein with the membrane-spanning domain (MSD) and the nucleotide-binding domain (NBD).

## Interactions and regulation (reference wiring, genes placed by orthology)
* Sulfate/Thiosulfate is linked to the complex of MU0053_001748 [cysA] + cysT (relation type not given).
* Orthophosphate is linked to the complex of pstB + pstA + pstC (relation type not given).
* L-Glutamine is linked to MU0053_000968 [glnQ] (relation type not given).
* Orthophosphoric monoester is linked to the complex of MU0053_002218 [phnC] + phnE (relation type not given).
* Lipopolysaccharide is linked to MU0053_000148 [wzt] (relation type not given).
* Spermidine/Putrescine is linked to MU0053_002542 [potA] (relation type not given).
* Fe3+ is linked to MU0053_002350 [afuC] (relation type not given).
* Molybdate is linked to the complex of MU0053_002367 [modC] + modA (relation type not given).
* L-Cystine is linked to the complex of MU0053_000205 [tcyC] + MU0053_000206 [tcyA] (relation type not given).
* L-Glutamate is linked to MU0053_003072 [gluA] (relation type not given).
* L-Cystine is linked to MU0053_002226 [tcyN] (relation type not given).
* Maltose/Maltodextrin is linked to ugpC (relation type not given).
* Betaine/Choline/L-Proline is linked to MU0053_000181 [opuA] (relation type not given).
* Galactose oligosaccharide/Cyclomaltodextrin/Maltodextrin is linked to ugpC (relation type not given).
* L-Valine/L-Leucine/L-Isoleucine is linked to the complex of MU0053_001840 [livF] + MU0053_002163 [livH] (relation type not given).
* Melibiose/Raffinose/Isomaltotriose is linked to ugpC (relation type not given).
* Mannitol/D-Sorbitol is linked to ugpC (relation type not given).
* Urea is linked to the complex of urtE + urtD + urtC + urtB + urtA (relation type not given).
* Sucrose/Maltose/alpha,alpha-Trehalose is linked to ugpC (relation type not given).
* alpha,alpha-Trehalose/Maltose is linked to MU0053_001170 [thuF] (relation type not given).
* Glutathione is linked to the complex of MU0053_001217 [gsiA] + MU0053_001216 [gsiB] (relation type not given).
* Cellobiose is linked to ugpC (relation type not given).
* alpha-1,5-L-Arabinobiose/alpha-1,5-L-Arabinotriose/alpha-1,5-L-Arabinotetraose is linked to ugpC (relation type not given).
* Chitobiose is linked to ugpC (relation type not given).
* Phospholipid is linked to the complex of MU0053_003857 [mlaF] + MU0053_001360 [mlaE]/MU0053_001693 [mlaE]/MU0053_003916 [mlaE] + MU0053_000479 [mlaD] group (MU0053_000479 [mlaD], MU0053_000480 [mlaD], MU0053_000481 [mlaD], MU0053_000482 [mlaD], MU0053_000483 [mlaD], MU0053_000484 [mlaD], MU0053_000550 [mlaD], MU0053_000551 [mlaD], MU0053_000552 [mlaD], MU0053_000553 [mlaD], MU0053_000554 [mlaD], MU0053_000555 [mlaD], MU0053_000612 [mlaD], MU0053_001051 [mlaD], MU0053_001052 [mlaD], MU0053_001053 [mlaD], MU0053_001054 [mlaD], MU0053_001055 [mlaD], MU0053_001056 [mlaD], MU0053_001361 [mlaD], MU0053_001362 [mlaD], MU0053_001363 [mlaD], MU0053_001364 [mlaD], MU0053_001365 [mlaD], MU0053_001366 [mlaD], MU0053_001478 [mlaD], MU0053_001479 [mlaD], MU0053_001480 [mlaD], MU0053_001481 [mlaD], MU0053_001482 [mlaD], MU0053_001483 [mlaD], MU0053_001687 [mlaD], MU0053_001688 [mlaD], MU0053_001689 [mlaD], MU0053_001690 [mlaD], MU0053_001691 [mlaD], MU0053_002802 [mlaD], MU0053_002803 [mlaD], MU0053_002804 [mlaD], MU0053_002805 [mlaD], MU0053_002806 [mlaD], MU0053_002807 [mlaD], MU0053_003751 [mlaD], MU0053_003752 [mlaD], MU0053_003753 [mlaD], MU0053_003754 [mlaD], MU0053_003755 [mlaD], MU0053_003756 [mlaD], MU0053_003901 [mlaD], MU0053_003902 [mlaD], MU0053_003903 [mlaD], MU0053_003904 [mlaD], MU0053_003905 [mlaD], MU0053_003906 [mlaD], MU0053_003917 [mlaD], MU0053_003918 [mlaD], MU0053_003919 [mlaD], MU0053_003920 [mlaD], MU0053_003921 [mlaD], MU0053_003922 [mlaD], MU0053_004402 [mlaD], MU0053_004403 [mlaD], MU0053_004404 [mlaD], MU0053_004405 [mlaD], MU0053_004406 [mlaD], MU0053_004407 [mlaD], MU0053_004473 [mlaD], MU0053_004474 [mlaD], MU0053_004475 [mlaD], MU0053_004476 [mlaD], MU0053_004477 [mlaD], MU0053_004478 [mlaD], MU0053_004686 [mlaD], MU0053_004687 [mlaD], MU0053_004688 [mlaD], MU0053_004689 [mlaD], MU0053_004690 [mlaD], MU0053_004691 [mlaD], MU0053_004751 [mlaD], MU0053_004752 [mlaD], MU0053_004753 [mlaD], MU0053_004754 [mlaD], MU0053_004755 [mlaD], MU0053_004756 [mlaD], MU0053_004769 [mlaD], MU0053_004770 [mlaD], MU0053_004771 [mlaD], MU0053_004772 [mlaD], MU0053_004773 [mlaD], MU0053_004774 [mlaD], MU0053_004927 [mlaD], MU0053_004928 [mlaD], MU0053_004929 [mlaD], MU0053_004930 [mlaD], MU0053_004931 [mlaD], MU0053_004932 [mlaD], MU0053_005000 [mlaD], MU0053_005001 [mlaD], MU0053_005002 [mlaD], MU0053_005003 [mlaD], MU0053_005004 [mlaD], MU0053_005005 [mlaD], MU0053_005076 [mlaD], MU0053_005077 [mlaD], MU0053_005078 [mlaD], MU0053_005079 [mlaD], MU0053_005080 [mlaD], MU0053_005081 [mlaD]) (relation type not given).
* Manganese is linked to MU0053_000751 [mntA] (relation type not given).
* D-Glucose/D-Mannose is linked to ugpC (relation type not given).
* AI-2/D-Ribose/D-Xylose is linked to MU0053_000680 [rbsA] (relation type not given).
* Biotin is linked to MU0053_002463 [bioN] (relation type not given).

## Genes
* MU0053_001840: ABC transporter ATP-binding protein [K01996]
* MU0053_002163: branched-chain amino acid ABC transporter permease [K01997]
* MU0053_002350: ABC transporter ATP-binding protein [K02010; EC 7.2.2.7]
* MU0053_002367: ATP-binding cassette domain-containing protein [K02017; EC 7.3.2.5]
* modA (MU0053_004701): molybdate transport system substrate-binding protein [K02020]
* pstB (MU0053_000630): (GenBank) phosphate ABC transporter ATP-binding protein PstB [K02036; EC 7.3.2.1]
* pstC (MU0053_000632): phosphate transport system permease protein [K02037]
* pstA (MU0053_000631): phosphate transport system permease protein [K02038]
* MU0053_002218: phosphonate ABC transporter ATP-binding protein [K02041; EC 7.3.2.2]
* phnE (MU0053_002219): phosphonate transport system permease protein [K02042]
* MU0053_001748: TOBE-like domain-containing protein [K02045; EC 7.3.2.3]
* cysT (MU0053_001746): sulfate/thiosulfate transport system permease protein [K02046]
* MU0053_003857: ATP-binding cassette domain-containing protein [K02065]
* MU0053_001360: ABC transporter permease [K02066]
* MU0053_001693: ABC transporter permease [K02066]
* MU0053_003916: ABC transporter permease [K02066]
* MU0053_000479: phospholipid/cholesterol/gamma-HCH transport system substrate-binding protein [K02067]
* MU0053_000480: phospholipid/cholesterol/gamma-HCH transport system substrate-binding protein [K02067]
* MU0053_000481: phospholipid/cholesterol/gamma-HCH transport system substrate-binding protein [K02067]
* MU0053_000482: phospholipid/cholesterol/gamma-HCH transport system substrate-binding protein [K02067]
* MU0053_000483: phospholipid/cholesterol/gamma-HCH transport system substrate-binding protein [K02067]
* MU0053_000484: phospholipid/cholesterol/gamma-HCH transport system substrate-binding protein [K02067]
* MU0053_000550: phospholipid/cholesterol/gamma-HCH transport system substrate-binding protein [K02067]
* MU0053_000551: phospholipid/cholesterol/gamma-HCH transport system substrate-binding protein [K02067]
* MU0053_000552: phospholipid/cholesterol/gamma-HCH transport system substrate-binding protein [K02067]
* MU0053_000553: phospholipid/cholesterol/gamma-HCH transport system substrate-binding protein [K02067]
* MU0053_000554: phospholipid/cholesterol/gamma-HCH transport system substrate-binding protein [K02067]
* MU0053_000555: phospholipid/cholesterol/gamma-HCH transport system substrate-binding protein [K02067]
* MU0053_000612: phospholipid/cholesterol/gamma-HCH transport system substrate-binding protein [K02067]
* MU0053_001051: phospholipid/cholesterol/gamma-HCH transport system substrate-binding protein [K02067]
* MU0053_001052: phospholipid/cholesterol/gamma-HCH transport system substrate-binding protein [K02067]
* MU0053_001053: phospholipid/cholesterol/gamma-HCH transport system substrate-binding protein [K02067]
* MU0053_001054: phospholipid/cholesterol/gamma-HCH transport system substrate-binding protein [K02067]
* MU0053_001055: phospholipid/cholesterol/gamma-HCH transport system substrate-binding protein [K02067]
* MU0053_001056: phospholipid/cholesterol/gamma-HCH transport system substrate-binding protein [K02067]
* MU0053_001361: phospholipid/cholesterol/gamma-HCH transport system substrate-binding protein [K02067]
* MU0053_001362: phospholipid/cholesterol/gamma-HCH transport system substrate-binding protein [K02067]
* MU0053_001363: phospholipid/cholesterol/gamma-HCH transport system substrate-binding protein [K02067]
* MU0053_001364: phospholipid/cholesterol/gamma-HCH transport system substrate-binding protein [K02067]
* MU0053_001365: phospholipid/cholesterol/gamma-HCH transport system substrate-binding protein [K02067]
* MU0053_001366: phospholipid/cholesterol/gamma-HCH transport system substrate-binding protein [K02067]
* MU0053_001478: phospholipid/cholesterol/gamma-HCH transport system substrate-binding protein [K02067]
* MU0053_001479: phospholipid/cholesterol/gamma-HCH transport system substrate-binding protein [K02067]
* MU0053_001480: phospholipid/cholesterol/gamma-HCH transport system substrate-binding protein [K02067]
* MU0053_001481: phospholipid/cholesterol/gamma-HCH transport system substrate-binding protein [K02067]
* MU0053_001482: phospholipid/cholesterol/gamma-HCH transport system substrate-binding protein [K02067]
* MU0053_001483: phospholipid/cholesterol/gamma-HCH transport system substrate-binding protein [K02067]
* MU0053_001687: phospholipid/cholesterol/gamma-HCH transport system substrate-binding protein [K02067]
* MU0053_001688: phospholipid/cholesterol/gamma-HCH transport system substrate-binding protein [K02067]
* MU0053_001689: phospholipid/cholesterol/gamma-HCH transport system substrate-binding protein [K02067]
* MU0053_001690: phospholipid/cholesterol/gamma-HCH transport system substrate-binding protein [K02067]
* MU0053_001691: phospholipid/cholesterol/gamma-HCH transport system substrate-binding protein [K02067]
* MU0053_002802: phospholipid/cholesterol/gamma-HCH transport system substrate-binding protein [K02067]
* MU0053_002803: phospholipid/cholesterol/gamma-HCH transport system substrate-binding protein [K02067]
* MU0053_002804: phospholipid/cholesterol/gamma-HCH transport system substrate-binding protein [K02067]
* MU0053_002805: phospholipid/cholesterol/gamma-HCH transport system substrate-binding protein [K02067]
* MU0053_002806: phospholipid/cholesterol/gamma-HCH transport system substrate-binding protein [K02067]
* MU0053_002807: phospholipid/cholesterol/gamma-HCH transport system substrate-binding protein [K02067]
* MU0053_003751: phospholipid/cholesterol/gamma-HCH transport system substrate-binding protein [K02067]
* MU0053_003752: phospholipid/cholesterol/gamma-HCH transport system substrate-binding protein [K02067]
* MU0053_003753: phospholipid/cholesterol/gamma-HCH transport system substrate-binding protein [K02067]
* MU0053_003754: phospholipid/cholesterol/gamma-HCH transport system substrate-binding protein [K02067]
* MU0053_003755: phospholipid/cholesterol/gamma-HCH transport system substrate-binding protein [K02067]
* MU0053_003756: phospholipid/cholesterol/gamma-HCH transport system substrate-binding protein [K02067]
* MU0053_003901: phospholipid/cholesterol/gamma-HCH transport system substrate-binding protein [K02067]
* MU0053_003902: phospholipid/cholesterol/gamma-HCH transport system substrate-binding protein [K02067]
* MU0053_003903: phospholipid/cholesterol/gamma-HCH transport system substrate-binding protein [K02067]
* MU0053_003904: phospholipid/cholesterol/gamma-HCH transport system substrate-binding protein [K02067]
* MU0053_003905: phospholipid/cholesterol/gamma-HCH transport system substrate-binding protein [K02067]
* MU0053_003906: phospholipid/cholesterol/gamma-HCH transport system substrate-binding protein [K02067]
* MU0053_003917: phospholipid/cholesterol/gamma-HCH transport system substrate-binding protein [K02067]
* MU0053_003918: phospholipid/cholesterol/gamma-HCH transport system substrate-binding protein [K02067]
* MU0053_003919: phospholipid/cholesterol/gamma-HCH transport system substrate-binding protein [K02067]
* MU0053_003920: phospholipid/cholesterol/gamma-HCH transport system substrate-binding protein [K02067]
* MU0053_003921: phospholipid/cholesterol/gamma-HCH transport system substrate-binding protein [K02067]
* MU0053_003922: phospholipid/cholesterol/gamma-HCH transport system substrate-binding protein [K02067]
* MU0053_004402: phospholipid/cholesterol/gamma-HCH transport system substrate-binding protein [K02067]
* MU0053_004403: phospholipid/cholesterol/gamma-HCH transport system substrate-binding protein [K02067]
* MU0053_004404: phospholipid/cholesterol/gamma-HCH transport system substrate-binding protein [K02067]
* MU0053_004405: phospholipid/cholesterol/gamma-HCH transport system substrate-binding protein [K02067]
* MU0053_004406: phospholipid/cholesterol/gamma-HCH transport system substrate-binding protein [K02067]
* MU0053_004407: phospholipid/cholesterol/gamma-HCH transport system substrate-binding protein [K02067]
* MU0053_004473: phospholipid/cholesterol/gamma-HCH transport system substrate-binding protein [K02067]
* MU0053_004474: phospholipid/cholesterol/gamma-HCH transport system substrate-binding protein [K02067]
* MU0053_004475: phospholipid/cholesterol/gamma-HCH transport system substrate-binding protein [K02067]
* MU0053_004476: phospholipid/cholesterol/gamma-HCH transport system substrate-binding protein [K02067]
* MU0053_004477: phospholipid/cholesterol/gamma-HCH transport system substrate-binding protein [K02067]
* MU0053_004478: phospholipid/cholesterol/gamma-HCH transport system substrate-binding protein [K02067]
* MU0053_004686: phospholipid/cholesterol/gamma-HCH transport system substrate-binding protein [K02067]
* MU0053_004687: phospholipid/cholesterol/gamma-HCH transport system substrate-binding protein [K02067]
* MU0053_004688: phospholipid/cholesterol/gamma-HCH transport system substrate-binding protein [K02067]
* MU0053_004689: phospholipid/cholesterol/gamma-HCH transport system substrate-binding protein [K02067]
* MU0053_004690: phospholipid/cholesterol/gamma-HCH transport system substrate-binding protein [K02067]
* MU0053_004691: phospholipid/cholesterol/gamma-HCH transport system substrate-binding protein [K02067]
* MU0053_004751: phospholipid/cholesterol/gamma-HCH transport system substrate-binding protein [K02067]
* MU0053_004752: phospholipid/cholesterol/gamma-HCH transport system substrate-binding protein [K02067]
* MU0053_004753: phospholipid/cholesterol/gamma-HCH transport system substrate-binding protein [K02067]
* MU0053_004754: phospholipid/cholesterol/gamma-HCH transport system substrate-binding protein [K02067]
* MU0053_004755: phospholipid/cholesterol/gamma-HCH transport system substrate-binding protein [K02067]
* MU0053_004756: phospholipid/cholesterol/gamma-HCH transport system substrate-binding protein [K02067]
* MU0053_004769: phospholipid/cholesterol/gamma-HCH transport system substrate-binding protein [K02067]
* MU0053_004770: phospholipid/cholesterol/gamma-HCH transport system substrate-binding protein [K02067]
* MU0053_004771: phospholipid/cholesterol/gamma-HCH transport system substrate-binding protein [K02067]
* MU0053_004772: phospholipid/cholesterol/gamma-HCH transport system substrate-binding protein [K02067]
* MU0053_004773: phospholipid/cholesterol/gamma-HCH transport system substrate-binding protein [K02067]
* MU0053_004774: phospholipid/cholesterol/gamma-HCH transport system substrate-binding protein [K02067]
* MU0053_004927: phospholipid/cholesterol/gamma-HCH transport system substrate-binding protein [K02067]
* MU0053_004928: phospholipid/cholesterol/gamma-HCH transport system substrate-binding protein [K02067]
* MU0053_004929: phospholipid/cholesterol/gamma-HCH transport system substrate-binding protein [K02067]
* MU0053_004930: phospholipid/cholesterol/gamma-HCH transport system substrate-binding protein [K02067]
* MU0053_004931: phospholipid/cholesterol/gamma-HCH transport system substrate-binding protein [K02067]
* MU0053_004932: phospholipid/cholesterol/gamma-HCH transport system substrate-binding protein [K02067]
* MU0053_005000: phospholipid/cholesterol/gamma-HCH transport system substrate-binding protein [K02067]
* MU0053_005001: phospholipid/cholesterol/gamma-HCH transport system substrate-binding protein [K02067]
* MU0053_005002: phospholipid/cholesterol/gamma-HCH transport system substrate-binding protein [K02067]
* MU0053_005003: phospholipid/cholesterol/gamma-HCH transport system substrate-binding protein [K02067]
* MU0053_005004: phospholipid/cholesterol/gamma-HCH transport system substrate-binding protein [K02067]
* MU0053_005005: phospholipid/cholesterol/gamma-HCH transport system substrate-binding protein [K02067]
* MU0053_005076: phospholipid/cholesterol/gamma-HCH transport system substrate-binding protein [K02067]
* MU0053_005077: phospholipid/cholesterol/gamma-HCH transport system substrate-binding protein [K02067]
* MU0053_005078: phospholipid/cholesterol/gamma-HCH transport system substrate-binding protein [K02067]
* MU0053_005079: phospholipid/cholesterol/gamma-HCH transport system substrate-binding protein [K02067]
* MU0053_005080: phospholipid/cholesterol/gamma-HCH transport system substrate-binding protein [K02067]
* MU0053_005081: phospholipid/cholesterol/gamma-HCH transport system substrate-binding protein [K02067]
* MU0053_000206: ABC transporter permease subunit [K02424]
* MU0053_000181: ATP-binding cassette domain-containing protein [K05847; EC 7.6.2.9]
* MU0053_000148: ABC transporter ATP-binding protein [K09691; EC 7.5.2.14]
* ftsX (MU0053_003416): cell division transport system permease protein [K09811]
* ftsE (MU0053_003417): cell division transport system ATP-binding protein [K09812]
* MU0053_003072: amino acid ABC transporter ATP-binding protein [K10008; EC 7.4.2.1]
* MU0053_000205: amino acid ABC transporter ATP-binding protein [K10010; EC 7.4.2.1]
* MU0053_000968: amino acid ABC transporter ATP-binding protein [K10038; EC 7.4.2.1]
* ugpC (MU0053_001172): multiple sugar transport system ATP-binding protein [K10112; EC 7.5.2.-]
* MU0053_001170: sugar ABC transporter permease [K10237]
* MU0053_000680: sugar ABC transporter ATP-binding protein [K10441; EC 7.5.2.7]
* MU0053_002542: ABC transporter ATP-binding protein [K11072; EC 7.6.2.11]
* MU0053_000751: metal ABC transporter ATP-binding protein [K11603; EC 7.2.2.5]
* urtA (MU0053_002844): urea transport system substrate-binding protein [K11959]
* urtB (MU0053_002845): urea transport system permease protein [K11960]
* urtC (MU0053_002846): urea transport system permease protein [K11961]
* urtD (MU0053_002847): urea transport system ATP-binding protein [K11962]
* urtE (MU0053_002848): urea transport system ATP-binding protein [K11963]
* MU0053_001216: ABC transporter family substrate-binding protein [K13889]
* MU0053_001217: ABC transporter ATP-binding protein [K13892]
* cydC (MU0053_002603): ATP-binding cassette, subfamily C, bacterial CydC [K16012]
* cydD (MU0053_002602): ATP-binding cassette, subfamily C, bacterial CydD [K16013]
* MU0053_002463: energy-coupling factor transporter transmembrane component T [K16783]
* MU0053_002226: ATP-binding cassette domain-containing protein [K16960; EC 7.4.2.1]
